A KEGG organism pathway
Organism: Parathermosynechococcus lividus (Prokaryotes > Bacteria > Cyanobacteriota > Parathermosynechococcus)
Genes are placed on KEGG's reference pathway by orthology. The organism may not use every step.

[Reaction sequence 1]
1) Ammonia => L-Glutamine. ATP + L-Glutamate + Ammonia <=> ADP + Orthophosphate + L-Glutamine (R00253, EC 6.3.1.2). Catalysed by glutamine synthetase: BRW62_02965.
2) L-Glutamine => Carbamoyl phosphate. 2 ATP + L-Glutamine + HCO3- + H2O <=> 2 ADP + Orthophosphate + L-Glutamate + Carbamoyl phosphate (R00575, EC 6.3.5.5). Catalysed by carbamoyl-phosphate synthase large subunit: BRW62_08880; carbamoyl-phosphate synthase small subunit: BRW62_01775.
3) Carbamoyl phosphate => L-Citrulline. Carbamoyl phosphate + L-Ornithine <=> Orthophosphate + L-Citrulline (R01398, EC 2.1.3.3). Catalysed by ornithine carbamoyltransferase: BRW62_03560.
4) L-Citrulline => N-(L-Arginino)succinate. ATP + L-Citrulline + L-Aspartate <=> AMP + Diphosphate + N-(L-Arginino)succinate (R01954, EC 6.3.4.5). Catalysed by argininosuccinate synthase: BRW62_03460.
5) N-(L-Arginino)succinate => L-Arginine. N-(L-Arginino)succinate <=> Fumarate + L-Arginine (R01086, EC 4.3.2.1). Catalysed by argininosuccinate lyase: BRW62_09145.
6) L-Arginine => CO2 + Ammonia. L-Arginine + 2 H2O <=> L-Ornithine + CO2 + 2 Ammonia (R13308, EC 3.5.3.27). Catalysed by arginine dihydrolase / ornithine cyclodeaminase: BRW62_04545.

[Reaction sequence 2]
1) L-Glutamate => N-Acetyl-L-glutamate. Acetyl-CoA + L-Glutamate <=> CoA + N-Acetyl-L-glutamate (R00259, EC 2.3.1.1). Catalysed by glutamate N-acetyltransferase / amino-acid N-acetyltransferase: BRW62_05550.
2) N-Acetyl-L-glutamate => N-Acetyl-L-glutamate 5-phosphate. ATP + N-Acetyl-L-glutamate <=> ADP + N-Acetyl-L-glutamate 5-phosphate (R02649, EC 2.7.2.8). Catalysed by acetylglutamate kinase: BRW62_07420.
3) N-Acetyl-L-glutamate 5-phosphate => N-Acetyl-L-glutamate 5-semialdehyde. N-Acetyl-L-glutamate 5-semialdehyde + Orthophosphate + NADP+ <=> N-Acetyl-L-glutamate 5-phosphate + NADPH + H+ (R03443, EC 1.2.1.38). Catalysed by N-acetyl-gamma-glutamyl-phosphate reductase: BRW62_05310.
4) N-Acetyl-L-glutamate 5-semialdehyde => N-Acetylornithine. N-Acetylornithine + 2-Oxoglutarate <=> N-Acetyl-L-glutamate 5-semialdehyde + L-Glutamate (R02283, EC 2.6.1.11). Catalysed by acetylornithine/N-succinyldiaminopimelate aminotransferase: BRW62_01080.
5) N-Acetylornithine <=> L-Ornithine. N-Acetylornithine + L-Glutamate <=> L-Ornithine + N-Acetyl-L-glutamate (R02282, EC 2.3.1.35). Catalysed by glutamate N-acetyltransferase / amino-acid N-acetyltransferase: BRW62_05550.

[Further reactions]
  L-Glutamine => Ammonia. L-Glutamine + H2O <=> L-Glutamate + Ammonia (R00256, EC 3.5.1.2, 6.3.5.5). Catalysed by glutaminase: BRW62_00465; carbamoyl-phosphate synthase large subunit: BRW62_08880; carbamoyl-phosphate synthase small subunit: BRW62_01775.
  Urea => Ammonia + HCO3-. Urea + 2 H2O <=> HCO3- + 2 Ammonia (R13420, EC 3.5.1.5). Catalysed by urease subunit alpha: BRW62_07640; urease subunit beta: BRW62_10780; urease subunit gamma: BRW62_07615.
  2-Oxoglutarate => L-Glutamate. L-Aspartate + 2-Oxoglutarate <=> Oxaloacetate + L-Glutamate (R00355, EC 2.6.1.1). Catalysed by aspartate aminotransferase: BRW62_04585.

This pathway is Arginine biosynthesis - Parathermosynechococcus lividus.
KEGG pathway slw00220
Class: Metabolism > Amino acid metabolism

[Modules complete in this genome]
  Ornithine biosynthesis, glutamate => ornithine (M00028)
  Arginine biosynthesis, ornithine => arginine (M00844)
  Ornithine-ammonia cycle (M00978)
